Carbon fixation pathways in prokaryotes - Halophilic archaeon
KEGG pathway hah00720
Organism: Halophilic archaeon (Prokaryotes > Archaea > Methanobacteriota > unclassified Halobacteriales)
Genes are placed on KEGG's reference pathway by orthology. The organism may not use every step.
Class: Metabolism > Energy metabolism

[Reductive citrate cycle (Arnon-Buchanan cycle) (module M00173, partly present)]
Step 1: Acetyl-CoA => Pyruvate. 2 Reduced ferredoxin + Acetyl-CoA + CO2 + 2 H+ <=> 2 Oxidized ferredoxin + Pyruvate + CoA (R01196, EC 1.2.7.1, 1.2.7.11). Catalysed by pyruvate ferredoxin oxidoreductase alpha subunit: Halar_3527; pyruvate ferredoxin oxidoreductase beta subunit: Halar_3528; 2-oxoglutarate/2-oxoacid ferredoxin oxidoreductase subunit alpha: Halar_0852; 2-oxoglutarate/2-oxoacid ferredoxin oxidoreductase subunit beta: Halar_0853.
Step 2: Pyruvate => Phosphoenolpyruvate. ATP + Pyruvate + H2O <=> AMP + Phosphoenolpyruvate + Orthophosphate (R00199, EC 2.7.9.2). Catalysed by pyruvate, water dikinase: Halar_0953.
Step 3: Phosphoenolpyruvate => Oxaloacetate. Reaction R00345. No gene is listed for this step.
Step 4: Oxaloacetate => (S)-Malate. (S)-Malate + NAD+ <=> Oxaloacetate + NADH + H+ (R00342, EC 1.1.1.37). Catalysed by malate dehydrogenase: Halar_2281.
Step 5: (S)-Malate <=> Fumarate. (S)-Malate <=> Fumarate + H2O (R01082, EC 4.2.1.2). Catalysed by fumarate hydratase, class II: Halar_2608.
Step 6: Fumarate <=> Succinate. Quinone + Succinate <=> Hydroquinone + Fumarate (R02164, EC 1.3.5.1). Catalysed by succinate dehydrogenase flavoprotein subunit: Halar_1932; succinate dehydrogenase iron-sulfur subunit: Halar_1933; succinate dehydrogenase cytochrome b subunit: Halar_1935; succinate dehydrogenase membrane anchor subunit: Halar_1934.
Step 7: Succinate => Succinyl-CoA. ATP + Succinate + CoA <=> ADP + Orthophosphate + Succinyl-CoA (R00405, EC 6.2.1.5). Catalysed by succinyl-CoA synthetase alpha subunit: Halar_3401; succinyl-CoA synthetase beta subunit: Halar_3400.
Step 8: Succinyl-CoA => 2-Oxoglutarate. 2 Reduced ferredoxin + Succinyl-CoA + CO2 + 2 H+ <=> 2 Oxidized ferredoxin + 2-Oxoglutarate + CoA (R01197, EC 1.2.7.11, 1.2.7.3). Catalysed by 2-oxoglutarate/2-oxoacid ferredoxin oxidoreductase subunit alpha: Halar_0852; 2-oxoglutarate/2-oxoacid ferredoxin oxidoreductase subunit beta: Halar_0853.
Step 9: 2-Oxoglutarate => Isocitrate. Isocitrate + NADP+ <=> 2-Oxoglutarate + CO2 + NADPH + H+ (R00267, EC 1.1.1.42). Catalysed by isocitrate dehydrogenase: Halar_2872, Halar_3418.
Step 10: Isocitrate => cis-Aconitate. Isocitrate <=> cis-Aconitate + H2O (R01900, EC 4.2.1.3). Catalysed by aconitate hydratase: Halar_1908.
Step 11: cis-Aconitate => Citrate. Citrate <=> cis-Aconitate + H2O (R01325, EC 4.2.1.3). Catalysed by aconitate hydratase: Halar_1908.
Step 12: Citrate => (3S)-Citryl-CoA. Reaction R01322. No gene is listed for this step.
Step 13: (3S)-Citryl-CoA => Oxaloacetate + Acetyl-CoA. Reaction R00354. No gene is listed for this step.

[Further reactions]
(S)-Methylmalonyl-CoA => (R)-Methylmalonyl-CoA. (R)-Methylmalonyl-CoA <=> (S)-Methylmalonyl-CoA (R02765, EC 5.1.99.1). Catalysed by methylmalonyl-CoA/ethylmalonyl-CoA epimerase: Halar_1372.
(R)-Methylmalonyl-CoA <=> Succinyl-CoA (R00833, EC 5.4.99.2). Catalysed by methylmalonyl-CoA mutase, N-terminal domain: Halar_0842, Halar_1374; methylmalonyl-CoA mutase, C-terminal domain: Halar_3651.
Crotonoyl-CoA => (S)-3-Hydroxybutanoyl-CoA. (S)-3-Hydroxybutanoyl-CoA <=> Crotonoyl-CoA + H2O (R03026, EC 4.2.1.17). Catalysed by enoyl-CoA hydratase / 3-hydroxyacyl-CoA dehydrogenase: Halar_1751.
(S)-3-Hydroxybutanoyl-CoA => Acetoacetyl-CoA. (S)-3-Hydroxybutanoyl-CoA + NAD+ <=> Acetoacetyl-CoA + NADH + H+ (R01975, EC 1.1.1.35). Catalysed by enoyl-CoA hydratase / 3-hydroxyacyl-CoA dehydrogenase: Halar_1751.
Acetoacetyl-CoA => Acetyl-CoA. 2 Acetyl-CoA <=> CoA + Acetoacetyl-CoA (R00238, EC 2.3.1.9). Catalysed by acetyl-CoA C-acetyltransferase: Halar_1165, Halar_3556, Halar_3616.
10-Formyltetrahydrofolate => 5,10-Methenyltetrahydrofolate. 5,10-Methenyltetrahydrofolate + H2O <=> 10-Formyltetrahydrofolate + H+ (R01655, EC 3.5.4.9). Catalysed by methylenetetrahydrofolate dehydrogenase (NADP+) / methenyltetrahydrofolate cyclohydrolase: Halar_1720.
5,10-Methenyltetrahydrofolate => 5,10-Methylenetetrahydrofolate. 5,10-Methylenetetrahydrofolate + NADP+ <=> 5,10-Methenyltetrahydrofolate + NADPH (R01220, EC 1.5.1.5). Catalysed by methylenetetrahydrofolate dehydrogenase (NADP+) / methenyltetrahydrofolate cyclohydrolase: Halar_1720.
Acetate => Acetyl-CoA. ATP + Acetate + CoA <=> AMP + Diphosphate + Acetyl-CoA (R00235, EC 6.2.1.1). Catalysed by acetyl-CoA synthetase: Halar_0840, Halar_2632.
